# Arginine biosynthesis - Sander lucioperca (pikeperch)
KEGG pathway sluc00220
Organism: Sander lucioperca (pikeperch) (Eukaryotes > Animals > Fishes > other Teleostei)
Derived from the reference map by orthology, which does not show that the pathway is active here.
Class: Metabolism > Amino acid metabolism

## Urea cycle (module M00029, complete in this genome)
(1) Ammonia => Carbamoyl phosphate. 2 ATP + Ammonia + CO2 + H2O <=> 2 ADP + Orthophosphate + Carbamoyl phosphate (R00149, EC 6.3.4.16). Catalysed by carbamoyl-phosphate synthase (ammonia): cps1 (116037726), 116050235.
(2) Carbamoyl phosphate + L-Ornithine => L-Citrulline. Carbamoyl phosphate + L-Ornithine <=> Orthophosphate + L-Citrulline (R01398, EC 2.1.3.3). Catalysed by ornithine carbamoyltransferase: otc (116046524).
(3) L-Citrulline + L-Aspartate => N-(L-Arginino)succinate. ATP + L-Citrulline + L-Aspartate <=> AMP + Diphosphate + N-(L-Arginino)succinate (R01954, EC 6.3.4.5). Catalysed by argininosuccinate synthase: ass1 (116035069).
(4) N-(L-Arginino)succinate => L-Arginine + Fumarate. N-(L-Arginino)succinate <=> Fumarate + L-Arginine (R01086, EC 4.3.2.1). Catalysed by argininosuccinate lyase: asl (116036956).
(5) L-Arginine => L-Ornithine + Urea. L-Arginine + H2O <=> L-Ornithine + Urea (R00551, EC 3.5.3.1). Catalysed by arginase: arg2 (116057627), 116063130, 118494284.

## Ornithine-ammonia cycle (module M00978, partly present)
(1) Ammonia => L-Glutamine. ATP + L-Glutamate + Ammonia <=> ADP + Orthophosphate + L-Glutamine (R00253, EC 6.3.1.2). Catalysed by glutamine synthetase: 116034752, 116040591, glula (116046077), glulb (116063420).
(2) L-Glutamine => Carbamoyl phosphate. 2 ATP + L-Glutamine + HCO3- + H2O <=> 2 ADP + Orthophosphate + L-Glutamate + Carbamoyl phosphate (R00575, EC 6.3.5.5). Catalysed by carbamoyl-phosphate synthase / aspartate carbamoyltransferase / dihydroorotase: cad (116060328).
(3) Carbamoyl phosphate => L-Citrulline. Reaction R01398 (otc), as in step 2 of module M00029.
(4) L-Citrulline => N-(L-Arginino)succinate. Reaction R01954 (ass1), as in step 3 of module M00029.
(5) N-(L-Arginino)succinate => L-Arginine. Reaction R01086 (asl), as in step 4 of module M00029.
(6) L-Arginine => CO2 + Ammonia. Reaction R13308. No gene is listed for this step.

## Further reactions
L-Glutamate => N-Acetyl-L-glutamate. Acetyl-CoA + L-Glutamate <=> CoA + N-Acetyl-L-glutamate (R00259, EC 2.3.1.1). Catalysed by N-acetylglutamate synthase: nags (116045094).
N-Acetylornithine => L-Ornithine. N-Acetylornithine + H2O <=> Acetate + L-Ornithine (R00669, EC 3.5.1.14). Catalysed by aminoacylase: 116041589.
L-Glutamate <=> Ammonia. L-Glutamate + NAD+ + H2O <=> 2-Oxoglutarate + Ammonia + NADH + H+ (R00243, EC 1.4.1.3). Catalysed by glutamate dehydrogenase (NAD(P)+): 116052818, glud1b (116061273).
L-Glutamate <=> Ammonia. L-Glutamate + NADP+ + H2O <=> 2-Oxoglutarate + Ammonia + NADPH + H+ (R00248, EC 1.4.1.3). Catalysed by glutamate dehydrogenase (NAD(P)+): 116052818, glud1b.
L-Arginine <=> L-Citrulline. 2 L-Arginine + 4 Oxygen + 3 NADPH + 3 H+ <=> 2 Nitric oxide + 2 L-Citrulline + 3 NADP+ + 4 H2O (R00557, EC 1.14.13.39). Catalysed by nitric-oxide synthase, brain: nos1 (116054158).
L-Glutamine => Ammonia. L-Glutamine + H2O <=> L-Glutamate + Ammonia (R00256, EC 3.5.1.2, 6.3.5.5). Catalysed by glutaminase: glsb (116043144), gls2b (116051417), glsa (116053693), 116062238, glsl (116065653); carbamoyl-phosphate synthase / aspartate carbamoyltransferase / dihydroorotase: cad.
2-Oxoglutarate => L-Glutamate. L-Alanine + 2-Oxoglutarate <=> Pyruvate + L-Glutamate (R00258, EC 2.6.1.2). Catalysed by alanine transaminase: si:ch211-217a12.1 (116037902), 116038089, 116038238, 116046021, gpt (116046218).
2-Oxoglutarate => L-Glutamate. L-Aspartate + 2-Oxoglutarate <=> Oxaloacetate + L-Glutamate (R00355, EC 2.6.1.1). Catalysed by aspartate aminotransferase, cytoplasmic: 116049894, got1l1 (116053895), got1 (116053917); aspartate aminotransferase, mitochondrial: got2b (116060591).

## Modules complete in this genome
Urea cycle (M00029)
Arginine biosynthesis, ornithine => arginine (M00844)
